Devosia rhizoryzae LEGU1
========================

Carbohydrate-active enzymes of this genome, by CAZy family (locus or protein name [GenBank protein]).
Taxonomy ID: 2774137
Lineage: cellular organisms; Bacteria; Pseudomonadati; Pseudomonadota; Alphaproteobacteria; Hyphomicrobiales; Devosiaceae; Devosia
Glycoside Hydrolases (GH) in 34 proteins; GlycosylTransferases (GT) in 32 proteins; Carbohydrate Esterases (CE) in 5 proteins; Carbohydrate-Binding Modules (CBM) in 8 proteins

GH1
  JI748_13360 (fragment) [QQR38738.1]
  JI748_10700 [QQR38252.1]
GH2
  JI748_08880 [QQR37921.1]
  JI748_12880 [QQR38653.1]
GH3
  JI748_04325 [QQR40244.1]
  JI748_14515 [QQR38943.1]
GH4
  JI748_16370 [QQR39276.1]
  JI748_02355 [QQR39879.1]
GH8
  JI748_12745 [QQR38628.1]
GH13
  JI748_12985 [QQR38673.1]
  JI748_10740 [QQR38260.1]
  JI748_04350 (TreY) [QQR40249.1]
  JI748_08265 (TreZ) [QQR40958.1]
GH20
  JI748_13080 [QQR38690.1]
GH23
  JI748_01420 [QQR39708.1]
  JI748_13295 [QQR38726.1]
  JI748_05120 [QQR40388.1]
GH25
  JI748_15180 [QQR41265.1]
GH33
  JI748_10990 [QQR38307.1]
GH42
  JI748_05850 [QQR40521.1]
GH43+CBM91
  JI748_14785 [QQR38991.1]
GH51
  JI748_12890 [QQR38655.1]
GH78
  JI748_00170 [QQR41049.1]
GH103
  JI748_00015 [QQR39450.1]
  JI748_15210 [QQR39062.1]
GH108
  JI748_08985 [QQR37941.1]
GH127
  JI748_11030 [QQR38314.1]
GH186
  JI748_15930 [QQR41276.1]
GH191
  JI748_05215 [QQR40406.1]
GHnc
  JI748_11005 [QQR38309.1]
GT1
  JI748_12770 [QQR38632.1]
  JI748_07830 [QQR40879.1]
GT2
  JI748_00690 [QQR39571.1]
  JI748_12755 (BcsA) [QQR41219.1]
  JI748_14595 [QQR38959.1]
  JI748_06600 [QQR40662.1]
  JI748_10620 [QQR41193.1]
  JI748_13005 [QQR38677.1]
  JI748_05085 [QQR40381.1]
  JI748_15940 (MdoH) [QQR39196.1]
GT4
  JI748_07940 [QQR40899.1]
  JI748_13375 (GlF) (fragment) [QQR41232.1]
  JI748_11460 [QQR38396.1]
  JI748_05075 [QQR40379.1]
  JI748_05060 [QQR40376.1]
  JI748_09535 [QQR41176.1]
  JI748_05225 (PelF) [QQR40408.1]
GT4+GH1
  JI748_13365 [QQR38739.1]
GT5
  JI748_03685 (GlgA) [QQR41095.1]
GT8
  JI748_14320 [QQR38911.1]
GT19
  JI748_05830 [QQR40517.1]
GT20
  JI748_02100 [QQR39834.1]
GT25
  JI748_17210 [QQR39428.1]
GT28
  JI748_03995 (MurG) [QQR40181.1]
GT32
  JI748_14325 [QQR38912.1]
GT35
  JI748_03670 [QQR40122.1]
GT51
  JI748_09125 [QQR41167.1]
  JI748_16825 (MtgA) [QQR39358.1]
  JI748_14260 [QQR38900.1]
  JI748_05945 [QQR40540.1]
GT119
  JI748_03990 [QQR41099.1]
GT121
  JI748_14315 [QQR38910.1]
CE4
  JI748_02140 (PuuE) [QQR41072.1]
CE7
  JI748_01655 [QQR39749.1]
CE9
  JI748_11820 (fragment) [QQR38464.1]
  JI748_08200 (NagA) [QQR40949.1]
CE11
  JI748_04030 [QQR40188.1]
CBM48+GH13
  JI748_03675 (GlgB) [QQR40123.1]
  JI748_13175 (TreZ) [QQR38704.1]
  JI748_03695 (GlgX) [QQR40126.1]
CBM50
  JI748_03580 [QQR40106.1]
  JI748_08710 [QQR41035.1]
  JI748_14040 [QQR38860.1]
  JI748_07445 [QQR40815.1]